One subsystem of EMBL GEMs Pseudooceanicola nanhaiensis DSM 18065, a genome-scale metabolic model of Pseudooceanicola nanhaiensis DSM 18065: 7 reactions and 6 genes.
The model file names no subsystems; reactions are grouped by the subsystem or pathway that their identifiers have in BiGG, VMH, KEGG or MetaCyc, so a group may be only a fragment of its pathway.

1. 3  nucleotidase  3  AMP, EC 3.1.3.6
   H2O + 3'-AMP → Adenosine + Phosphate  (cytosol)
   Genes: Q344_RS0114990

2. 3  nucleotidase  3  UMP, EC 3.1.3.6
   H2O + 3'-UMP → Phosphate + Uridine  (cytosol)
   Genes: Q344_RS0114990

3. 3  nucleotidase  3  cMP, EC 3.1.3.6
   H2O + 3'-cmp → Cytidine + Phosphate  (cytosol)
   Genes: Q344_RS0114990

4. 3  nucleotidase  guanosine 3  phosphate, EC 3.1.3.6
   H2O + 3'-GMP → Guanosine + Phosphate  (cytosol)
   Genes: Q344_RS0114990

5. Phosphoribosylformylglycinamidine synthase, EC 6.3.5.3
   ATP + N2-Formyl-N1-(5-phospho-D-ribosyl)glycinamide + L-Glutamine + H2O → ADP + 2-(Formamido)-N1-(5-phospho-D-ribosyl)acetamidine + L-Glutamate + 2 H+ + Phosphate  (cytosol)
   Genes: purQ and purS and purL

6. Phosphoribosylaminoimidazole synthetase, EC 6.3.3.1
   ATP + 2-(Formamido)-N1-(5-phospho-D-ribosyl)acetamidine → ADP + 5-amino-1-(5-phospho-D-ribosyl)imidazole + H+ + Phosphate  (cytosol)
   Genes: purM

7. Uricase, EC 1.7.3.3
   2 H2O + O2 + Urate → Allantoin + CO2 + Hydrogen peroxide  (cytosol)
   Genes: uraH

Subsystem: Nucleotides and nucleic acids